A KEGG organism pathway
Organism: Siminovitchia fortis (Prokaryotes > Bacteria > Bacilli > Siminovitchia)
Genes are placed on KEGG's reference pathway by orthology. The organism may not use every step.

[Reactions]
UDP-alpha-D-galactose <=> UDP-glucose. UDP-glucose <=> UDP-alpha-D-galactose (R00291, EC 5.1.3.2). Catalysed by UDP-glucose 4-epimerase: galE (QNH23_11225).
D-Galactonate => 2-Dehydro-3-deoxy-D-galactonate. D-Galactonate <=> 2-Dehydro-3-deoxy-D-galactonate + H2O (R03033, EC 4.2.1.6). Catalysed by galactonate dehydratase: dgoD (QNH23_14035).
2-Dehydro-3-deoxy-D-galactonate => 2-Dehydro-3-deoxy-6-phospho-D-galactonate. ATP + 2-Dehydro-3-deoxy-D-galactonate <=> ADP + 2-Dehydro-3-deoxy-6-phospho-D-galactonate (R03387, EC 2.7.1.58). Catalysed by 2-dehydro-3-deoxygalactonokinase: QNH23_14055.
D-Tagatose 6-phosphate <=> D-Tagatose 1,6-bisphosphate. D-Tagatose 6-phosphate + ATP <=> D-Tagatose 1,6-bisphosphate + ADP (R03236, EC 2.7.1.11). Catalysed by 6-phosphofructokinase 1: pfkA (QNH23_02805).
D-Tagatose 6-phosphate <=> D-Tagatose 1,6-bisphosphate. CTP + D-Tagatose 6-phosphate <=> CDP + D-Tagatose 1,6-bisphosphate (R03237, EC 2.7.1.11). Catalysed by 6-phosphofructokinase 1: pfkA.
D-Tagatose 6-phosphate <=> D-Tagatose 1,6-bisphosphate. UTP + D-Tagatose 6-phosphate <=> UDP + D-Tagatose 1,6-bisphosphate (R03238, EC 2.7.1.11). Catalysed by 6-phosphofructokinase 1: pfkA.
D-Tagatose 6-phosphate <=> D-Tagatose 1,6-bisphosphate. ITP + D-Tagatose 6-phosphate <=> IDP + D-Tagatose 1,6-bisphosphate (R03239, EC 2.7.1.11). Catalysed by 6-phosphofructokinase 1: pfkA.
Galactitol => Galactitol 1-phosphate. Galactitol + Protein N(pi)-phospho-L-histidine <=> Galactitol 1-phosphate + Protein histidine (R05570, EC 2.7.1.200). Catalysed by galactitol PTS system EIIB component: QNH23_14000; galactitol PTS system EIIC component: QNH23_13995.
D-Glucose 1-phosphate <=> UDP-glucose. UTP + D-Glucose 1-phosphate <=> Diphosphate + UDP-glucose (R00289, EC 2.7.7.9). Catalysed by UTP--glucose-1-phosphate uridylyltransferase: galU (QNH23_11250).

Name of this pathway: Galactose metabolism - Siminovitchia fortis
KEGG pathway sfor00052
Class: Metabolism > Carbohydrate metabolism
